Organism: Elaeis guineensis
Source: MapMan bin assignment (PLAZA 5.0)

Genes assigned to this bin (2):
- p5.00_sc00846_p0001
- p5.00_sc00846_p0002

MapMan bin: Cell cycle organisation > DNA replication > elongation > DNA polymerase delta complex > component POLD2
Identifier: 13.2.3.2.2
Parent bin: Cell cycle organisation > DNA replication > elongation > DNA polymerase delta complex
